Oxidative phosphorylation in Saccharomyces cerevisiae x Saccharomyces kudriavzevii VIN7

Class: Energy metabolism. Proteins placed by automatic annotation (unreviewed entries).

Other members. Genes: VIN7_1640 (H0GG28), VIN7_2150 (H0GH75), VIN7_7518 (H0GVQ8)
